Pathway: Pantothenate and CoA biosynthesis - Candidatus Formimonas warabiya
KEGG pathway fwa00770
Organism: Candidatus Formimonas warabiya (Prokaryotes > Bacteria > Clostridia > Formimonas)
Derived from the reference map by orthology, which does not show that the pathway is active here.
Class: Metabolism > Metabolism of cofactors and vitamins

## Pantothenate biosynthesis, valine/L-aspartate => pantothenate (module M00119, complete in this genome)
1) L-Valine <=> 3-Methyl-2-oxobutanoic acid. L-Valine + 2-Oxoglutarate <=> 3-Methyl-2-oxobutanoic acid + L-Glutamate (R01214, EC 2.6.1.42). Catalysed by branched-chain amino acid aminotransferase: DCMF_10510, DCMF_11225.
2) 3-Methyl-2-oxobutanoic acid => 2-Dehydropantoate. 5,10-Methylenetetrahydrofolate + 3-Methyl-2-oxobutanoic acid + H2O <=> Tetrahydrofolate + 2-Dehydropantoate (R01226, EC 2.1.2.11). Catalysed by 3-methyl-2-oxobutanoate hydroxymethyltransferase: DCMF_00230, DCMF_10080, DCMF_14225, DCMF_16610, DCMF_17375, DCMF_18325, DCMF_25740, DCMF_26700.
3) 2-Dehydropantoate <=> (R)-Pantoate. (R)-Pantoate + NADP+ <=> 2-Dehydropantoate + NADPH + H+ (R02472, EC 1.1.1.169). Catalysed by 2-dehydropantoate 2-reductase: DCMF_17370, DCMF_24510.
4) New starting compound: L-Aspartate => beta-Alanine. L-Aspartate <=> beta-Alanine + CO2 (R00489, EC 4.1.1.11). Catalysed by aspartate 1-decarboxylase: DCMF_21880.
5) (R)-Pantoate + beta-Alanine => Pantothenate. ATP + (R)-Pantoate + beta-Alanine <=> AMP + Diphosphate + Pantothenate (R02473, EC 6.3.2.1). Catalysed by pantoate--beta-alanine ligase: DCMF_21875.

## Further reactions
* D-4'-Phosphopantothenate => (R)-4'-Phosphopantothenoyl-L-cysteine. CTP + D-4'-Phosphopantothenate + L-Cysteine <=> CMP + Diphosphate + (R)-4'-Phosphopantothenoyl-L-cysteine (R04231, EC 6.3.2.5). Catalysed by phosphopantothenoylcysteine decarboxylase / phosphopantothenate---cysteine ligase: DCMF_08600.
* (R)-4'-Phosphopantothenoyl-L-cysteine => Pantetheine 4'-phosphate. (R)-4'-Phosphopantothenoyl-L-cysteine <=> Pantetheine 4'-phosphate + CO2 (R03269, EC 4.1.1.36). Catalysed by phosphopantothenoylcysteine decarboxylase / phosphopantothenate---cysteine ligase: DCMF_08600.
* Pantetheine 4'-phosphate <=> Dephospho-CoA. ATP + Pantetheine 4'-phosphate <=> Diphosphate + Dephospho-CoA (R03035, EC 2.7.7.3). Catalysed by pantetheine-phosphate adenylyltransferase: DCMF_01770.
* Pantothenate => D-4'-Phosphopantothenate. ATP + Pantothenate <=> ADP + D-4'-Phosphopantothenate (R03018, EC 2.7.1.33). Catalysed by type III pantothenate kinase: DCMF_21945.
* 3-Aminopropanal => beta-Alanine. 3-Aminopropanal + NAD+ + H2O <=> beta-Alanine + NADH + H+ (R00904, EC 1.2.1.3). Catalysed by aldehyde dehydrogenase (NAD+): DCMF_09045.
* Pantetheine 4'-phosphate <=> Dephospho-CoA. Dephospho-CoA + H2O <=> Pantetheine 4'-phosphate + AMP (R03036, EC 3.6.1.9). Catalysed by nucleoside triphosphate diphosphatase: DCMF_21475.
* CoA + Apo-[acyl-carrier protein] => Acyl-carrier protein + Adenosine 3',5'-bisphosphate. CoA + Apo-[acyl-carrier protein] <=> Adenosine 3',5'-bisphosphate + Acyl-carrier protein (R01625, EC 2.7.8.7). Catalysed by holo-[acyl-carrier protein] synthase: DCMF_13150.
* Pyruvate => (S)-2-Acetolactate. (S)-2-Acetolactate + CO2 <=> 2 Pyruvate (R00226, EC 2.2.1.6). Catalysed by acetolactate synthase I/II/III large subunit: DCMF_01995, DCMF_03720, DCMF_11210, DCMF_17315; acetolactate synthase I/III small subunit: DCMF_11215, DCMF_17310.
* (S)-2-Acetolactate => (R)-2,3-Dihydroxy-3-methylbutanoate. (R)-2,3-Dihydroxy-3-methylbutanoate + NADP+ <=> (S)-2-Acetolactate + NADPH + H+ (R04439, EC 1.1.1.86). Catalysed by ketol-acid reductoisomerase: DCMF_16915.
* (R)-2,3-Dihydroxy-3-methylbutanoate => 3-Methyl-2-oxobutanoic acid. (R)-2,3-Dihydroxy-3-methylbutanoate <=> 3-Methyl-2-oxobutanoic acid + H2O (R04441, EC 4.2.1.9). Catalysed by dihydroxy-acid dehydratase: DCMF_00560, DCMF_11220, DCMF_19800.
* 5,6-Dihydrouracil <=> Uracil. 5,6-Dihydrouracil + NAD+ <=> Uracil + NADH + H+ (R00977, EC 1.3.1.1). Catalysed by dihydropyrimidine dehydrogenase (NAD+) subunit PreT: DCMF_07185; dihydropyrimidine dehydrogenase (NAD+) subunit PreA: DCMF_02720, DCMF_07180, DCMF_07460, DCMF_12295, DCMF_17460, DCMF_25560.
* 5,6-Dihydrouracil => 3-Ureidopropionate. 5,6-Dihydrouracil + H2O <=> 3-Ureidopropionate (R02269, EC 3.5.2.2). Catalysed by dihydropyrimidinase: DCMF_07195, DCMF_08685, DCMF_14610.
* Pantetheine => Pantetheine 4'-phosphate. ATP + Pantetheine <=> ADP + Pantetheine 4'-phosphate (R02971, EC 2.7.1.33). Catalysed by type III pantothenate kinase: DCMF_21945.
* N-((R)-Pantothenoyl)-L-cysteine => (R)-4'-Phosphopantothenoyl-L-cysteine. ATP + N-((R)-Pantothenoyl)-L-cysteine <=> ADP + (R)-4'-Phosphopantothenoyl-L-cysteine (R04391, EC 2.7.1.33). Catalysed by type III pantothenate kinase: DCMF_21945.

## Modules complete in this genome
* Valine/isoleucine biosynthesis, pyruvate => valine / 2-oxobutanoate => isoleucine (M00019)
* Pantothenate biosynthesis, valine/L-aspartate => pantothenate (M00119)
